Pyrimidine metabolism in Pelosinus fermentans JBW45
Subsystem of EMBL GEMs Pelosinus fermentans JBW45, a genome-scale metabolic model of Pelosinus fermentans JBW45. It holds 3 reactions and 3 genes.
The model file names no subsystems; reactions are grouped by the subsystem or pathway that their identifiers have in BiGG, VMH, KEGG or MetaCyc, so a group may be only a fragment of its pathway.

- DCMP + H+ + H2O ⇌ DUMP + Ammonium in the cytosol. DCMP deaminase (EC 3.5.4.12), encoded by WP_007958852.1.
- Cytosine + Alpha-D-Ribose 1-phosphate → Cytidine + Phosphate in the cytosol. Pyrimidine-nucleoside phosphorylase (cytosine) (EC 2.4.2.2), encoded by WP_007954234.1.
- ITP + Uridine → H+ + IDP + UMP in the cytosol. Uridine kinase (ITP:Uridine) (EC 2.7.1.48), encoded by WP_007953759.1.